Cell cycle organisation > DNA replication > telomere replication > telomere integrity maintenance complex > component TEN1
Lactuca sativa, MapMan bin assignment (PLAZA 5.0)

Identifier: 13.2.5.2.2
Parent bin: Cell cycle organisation > DNA replication > telomere replication > telomere integrity maintenance complex

Genes assigned to this bin (1):
- Lsat_1_v5_gn_6_76001
